DTDP-L-rhamnose biosynthesis in Devosia crocina

Class: Carbohydrate biosynthesis. Proteins placed by automatic annotation (unreviewed entries).

Member: dTDP-4-dehydrorhamnose 3,5-epimerase (EC 5.1.3.13). Genes: SAMN05216456_0356 (A0A1I7MZB6)
  dTDP-4-dehydro-6-deoxy-alpha-D-glucose = dTDP-4-dehydro-beta-L-rhamnose [RHEA:16969]
Member: dTDP-4-dehydrorhamnose reductase (EC 1.1.1.133). Genes: SAMN05216456_0355 (A0A1I7MZ91)
  dTDP-beta-L-rhamnose + NADP(+) = dTDP-4-dehydro-beta-L-rhamnose + NADPH + H(+) [RHEA:21796]
